XMP biosynthesis via de novo pathway in Photobacterium gaetbulicola Gung47

Class: Purine metabolism. Proteins placed by automatic annotation (unreviewed entries).

Sub-pathway: XMP from IMP
Step 1 of 1: IMP dehydrogenase (EC 1.1.1.205). Genes: guaB (H744_2c3052, A0A0C5WRD6)
  IMP + NAD(+) + H2O = XMP + NADH + H(+) [RHEA:11708]
